Coenzyme A biosynthesis in Cellulophaga algicola DSM 14237

Class: Cofactor biosynthesis. Proteins placed by automatic annotation (unreviewed entries).

Sub-pathway: CoA from (R)-pantothenate
Step 1 of 5: pantothenate kinase (EC 2.7.1.33). Genes: coaX (Celal_0927, E6X4F4)
  (R)-pantothenate + ATP = (R)-4'-phosphopantothenate + ADP + H(+) [RHEA:16373]
Step 3 of 5: phosphopantothenoylcysteine decarboxylase (EC 4.1.1.36); phosphopantothenate--cysteine ligase (CTP) (EC 6.3.2.5). Genes: coaBC (Celal_4265, E6X4C2)
  N-[(R)-4-phosphopantothenoyl]-L-cysteine + H(+) = (R)-4'-phosphopantetheine + CO2 [RHEA:16793]
  (R)-4'-phosphopantothenate + L-cysteine + CTP = N-[(R)-4-phosphopantothenoyl]-L-cysteine + CMP + diphosphate + H(+) [RHEA:19397]
Step 4 of 5: pantetheine-phosphate adenylyltransferase (EC 2.7.7.3). Genes: coaD (Celal_2334, E6X7E3)
  (R)-4'-phosphopantetheine + ATP + H(+) = 3'-dephospho-CoA + diphosphate [RHEA:19801]
Step 5 of 5: dephospho-CoA kinase (EC 2.7.1.24). Genes: coaE (Celal_4259, E6X4B6)
  3'-dephospho-CoA + ATP = ADP + CoA + H(+) [RHEA:18245]
